EMBL GEMs Buchnera aphidicola Diuraphis noxia: Transport, Inner Membrane
Organism: Buchnera aphidicola Diuraphis noxia
103 reactions and 8 genes.
The model file names no subsystems; reactions are grouped by the subsystem or pathway that their identifiers have in BiGG, VMH, KEGG or MetaCyc, so a group may be only a fragment of its pathway.

1. 1,2 diacylglycerol transport via flipping (periplasm to cytoplasm, n-C14:1)
   1,2-Diacyl-sn-glycerol (ditetradec-7-enoyl, n-C14:1) [periplasm] -> 1,2-Diacyl-sn-glycerol (ditetradec-7-enoyl, n-C14:1) [cytosol]

2. 1,2 diacylglycerol transport via flipping (periplasm to cytoplasm, n-C18:0)
   1,2-Diacyl-sn-glycerol (dioctadecanoyl, n-C18:0) [periplasm] -> 1,2-Diacyl-sn-glycerol (dioctadecanoyl, n-C18:0) [cytosol]

3. 2-Acyl-sn-glycero-3-phosphatidate (n-C18:0) transporter via facilitated diffusion (periplasm)
   2-octadecanoyl-sn-glycerol 3-phosphate [periplasm] -> 2-octadecanoyl-sn-glycerol 3-phosphate [cytosol]

4. 2-Acyl-sn-glycero-3-phosphoethanolamine (n-C12:0) transporter via facilitated diffusion (periplasm)
   2-Acyl-sn-glycero-3-phosphoethanolamine (n-C12:0) [periplasm] -> 2-Acyl-sn-glycero-3-phosphoethanolamine (n-C12:0) [cytosol]

5. 2-Acyl-sn-glycero-3-phosphoethanolamine (n-C14:0) transporter via facilitated diffusion (periplasm)
   2-Acyl-sn-glycero-3-phosphoethanolamine (n-C14:0) [periplasm] -> 2-Acyl-sn-glycero-3-phosphoethanolamine (n-C14:0) [cytosol]

6. 2-Acyl-sn-glycero-3-phosphoethanolamine (n-C16:0) transporter via facilitated diffusion (periplasm)
   2-Acyl-sn-glycero-3-phosphoethanolamine (n-C16:0) [periplasm] -> 2-Acyl-sn-glycero-3-phosphoethanolamine (n-C16:0) [cytosol]

7. 2-Acyl-sn-glycero-3-phosphoethanolamine (n-C16:1) transporter via facilitated diffusion (periplasm)
   2-Acyl-sn-glycero-3-phosphoethanolamine (n-C16:1) [periplasm] -> 2-Acyl-sn-glycero-3-phosphoethanolamine (n-C16:1) [cytosol]

8. 2-Acyl-sn-glycero-3-phosphoethanolamine (n-C18:0) transporter via facilitated diffusion (periplasm)
   2-Acyl-sn-glycero-3-phosphoethanolamine (n-C18:0) [periplasm] -> 2-Acyl-sn-glycero-3-phosphoethanolamine (n-C18:0) [cytosol]

9. 2-Acyl-sn-glycero-3-phosphoethanolamine (n-C18:1) transporter via facilitated diffusion (periplasm)
   2-Acyl-sn-glycero-3-phosphoethanolamine (n-C18:1) [periplasm] -> 2-Acyl-sn-glycero-3-phosphoethanolamine (n-C18:1) [cytosol]

10. 2-Acyl-sn-glycero-3-phosphoglycerol (n-C12:0) transporter via facilitated diffusion (periplasm)
   2-Acyl-sn-glycero-3-phosphoglycerol (n-C12:0) [periplasm] -> 2-Acyl-sn-glycero-3-phosphoglycerol (n-C12:0) [cytosol]

11. 2-Acyl-sn-glycero-3-phosphoglycerol (n-C14:0) transporter via facilitated diffusion (periplasm)
   2-Acyl-sn-glycero-3-phosphoglycerol (n-C14:0) [periplasm] -> 2-Acyl-sn-glycero-3-phosphoglycerol (n-C14:0) [cytosol]

12. 2-Acyl-sn-glycero-3-phosphoglycerol (n-C16:0) transporter via facilitated diffusion (periplasm)
   2-Acyl-sn-glycero-3-phosphoglycerol (n-C16:0) [periplasm] -> 2-Acyl-sn-glycero-3-phosphoglycerol (n-C16:0) [cytosol]

13. 2-Acyl-sn-glycero-3-phosphoglycerol (n-C16:1) transporter via facilitated diffusion (periplasm)
   2-Acyl-sn-glycero-3-phosphoglycerol (n-C16:1) [periplasm] -> 2-Acyl-sn-glycero-3-phosphoglycerol (n-C16:1) [cytosol]

14. 2-Acyl-sn-glycero-3-phosphoglycerol (n-C18:1) transporter via facilitated diffusion (periplasm)
   2-Acyl-sn-glycero-3-phosphoglycerol (n-C18:1) [periplasm] -> 2-Acyl-sn-glycero-3-phosphoglycerol (n-C18:1) [cytosol]

15. 4-hydroxy-L-threonine transport
   H+ [periplasm] + 4-Hydroxy-L-threonine [periplasm] <-> 4-Hydroxy-L-threonine [cytosol] + H+ [cytosol]

16. 5-Methylthio-D-ribose transport via proton symport (periplasm)
   5-Methylthio-D-ribose [cytosol] + H+ [cytosol] -> 5-Methylthio-D-ribose [periplasm] + H+ [periplasm]

17. Acetaldehyde reversible transport (periplasm)
   Acetaldehyde [periplasm] <-> Acetaldehyde [cytosol]
   Genes: none (spontaneous)

18. N-Acetyl-D-glucosamine transport via PEP:Pyr PTS  (periplasm)
   Phosphoenolpyruvate [cytosol] + N-Acetyl-D-glucosamine [periplasm] -> N-Acetyl-D-glucosamine 6-phosphate [cytosol] + Pyruvate [cytosol]
   Genes: (WP_075433131.1 and WP_075433133.1 and WP_075433383.1) or (WP_075433131.1 and WP_075433132.1 and WP_075433133.1 and WP_075433383.1)

19. O-Acetyl-L-serine export via facilitated transport
   O-Acetyl-L-serine [cytosol] -> O-Acetyl-L-serine [periplasm]

20. Adenine transport via proton symport (reversible) (periplasm)
   Adenine [periplasm] + H+ [periplasm] <-> Adenine [cytosol] + H+ [cytosol]

21. Aminoimidazole riboside facilitated transport periplasm
   Aminoimidazole-riboside [periplasm] <-> Aminoimidazole-riboside [cytosol]

22. 2-oxoglutarate reversible transport via symport (periplasm)
   2-Oxoglutarate [periplasm] + H+ [periplasm] <-> 2-Oxoglutarate [cytosol] + H+ [cytosol]

23. D-alanyl-D-alanine (DalaDala) transport via ABC system (periplasm)
   ATP [cytosol] + H2O [cytosol] + D-Alanyl-D-alanine [periplasm] -> ADP [cytosol] + D-Alanyl-D-alanine [cytosol] + H+ [cytosol] + Phosphate [cytosol]

24. L-alanine transport in via sodium symport (periplasm)
   L-Alanine [periplasm] + Sodium [periplasm] -> L-Alanine [cytosol] + Sodium [cytosol]

25. Beta-alanine transport in via proton symport (periplasm)
   Beta-Alanine [periplasm] + H+ [periplasm] -> Beta-Alanine [cytosol] + H+ [cytosol]

26. L-Cysteinylglycine (Cys-Gly) transport via ABC system (periplasm)
   ATP [cytosol] + H2O [cytosol] + Cys-Gly [periplasm] -> ADP [cytosol] + Cys-Gly [cytosol] + H+ [cytosol] + Phosphate [cytosol]

27. Chitobiose transport via PEP:Pyr PTS (periplasm)
   Phosphoenolpyruvate [cytosol] + N,N'-diacetylchitobiose [periplasm] -> Diacetylchitobiose-6-phosphate [cytosol] + Pyruvate [cytosol]
   Genes: WP_075433132.1

28. Citrate transport out via proton antiport (periplasm)
   Citrate [cytosol] + H+ [periplasm] -> H+ [cytosol] + Citrate [periplasm]

29. CO2 transporter via diffusion (periplasm)
   CO2 [periplasm] <-> CO2 [cytosol]
   Genes: none (spontaneous)

30. Cytosine transport in via proton symport (periplasm)
   Cytosine [periplasm] + H+ [periplasm] -> Cytosine [cytosol] + H+ [cytosol]

31. M-diaminopimelic acid ABC transport (periplasm)
   ATP [cytosol] + H2O [cytosol] + Meso-2,6-Diaminoheptanedioate [periplasm] -> Meso-2,6-Diaminoheptanedioate [cytosol] + ADP [cytosol] + H+ [cytosol] + Phosphate [cytosol]

32. 2-dehydro-3-deoxy-D-gluconate transport via proton symport, reversible (periplasm)
   2-Dehydro-3-deoxy-D-gluconate [periplasm] + H+ [periplasm] <-> 2-Dehydro-3-deoxy-D-gluconate [cytosol] + H+ [cytosol]

33. Dihydroxyacetone transport via facilitated diffusion (periplasm)
   Dihydroxyacetone [periplasm] <-> Dihydroxyacetone [cytosol]

34. D-lactate transport via proton symport (periplasm)
   H+ [periplasm] + D-Lactate [periplasm] <-> H+ [cytosol] + D-Lactate [cytosol]

35. Ethanesulfonate transport via ABC system (periplasm)
   ATP [cytosol] + H2O [cytosol] + Ethanesulfonate [periplasm] -> ADP [cytosol] + Ethanesulfonate [cytosol] + H+ [cytosol] + Phosphate [cytosol]

36. Fructose-6-phosphate transport via phosphate antiport (periplasm)
   2 Phosphate [cytosol] + D-Fructose 6-phosphate [periplasm] -> D-Fructose 6-phosphate [cytosol] + 2 Phosphate [periplasm]

37. Formaldehyde transport via diffusion (periplasm)
   Formaldehyde [periplasm] <-> Formaldehyde [cytosol]
   Genes: none (spontaneous)

38. Iron(II) transport out via antiport (periplasm)
   Fe2+ [cytosol] + H+ [periplasm] + Potassium [periplasm] -> H+ [cytosol] + Potassium [cytosol] + Fe2+ [periplasm]

39. Enterochelin transport2 via ABC system periplasm
   ATP [cytosol] + Enterochelin [cytosol] + H2O [cytosol] -> ADP [cytosol] + H+ [cytosol] + Phosphate [cytosol] + Enterochelin [periplasm]

40. D-fructuronate transport via proton symport, reversible (periplasm)
   D-Fructuronate [periplasm] + H+ [periplasm] <-> D-Fructuronate [cytosol] + H+ [cytosol]

41. L-fucose transport via proton symport (periplasm)
   L-Fucose [periplasm] + H+ [periplasm] <-> L-Fucose [cytosol] + H+ [cytosol]

42. Fumarate transport via proton symport (3 H) (periplasm)
   Fumarate [periplasm] + 3 H+ [periplasm] -> Fumarate [cytosol] + 3 H+ [cytosol]

43. Sn-glycerol-3-phosphoserine transport via ABC system (periplasm)
   ATP [cytosol] + H2O [cytosol] + Glycerophosphoserine [periplasm] -> ADP [cytosol] + Glycerophosphoserine [cytosol] + H+ [cytosol] + Phosphate [cytosol]

44. Glucose-6-phosphate transport via phosphate antiport (periplasm)
   2 Phosphate [cytosol] + D-Glucose 6-phosphate [periplasm] -> D-Glucose 6-phosphate [cytosol] + 2 Phosphate [periplasm]

45. D-galactarte transport via proton symport, reversible (periplasm)
   D-Galactarate [periplasm] + H+ [periplasm] <-> D-Galactarate [cytosol] + H+ [cytosol]

46. Galactitol transport via PEP:Pyr PTS (periplasm)
   Phosphoenolpyruvate [cytosol] + Galactitol [periplasm] -> Galactitol 1-phosphate [cytosol] + Pyruvate [cytosol]

47. D-galacturonate transport via proton symport, reversible (periplasm)
   D-Galacturonate [periplasm] + H+ [periplasm] <-> D-Galacturonate [cytosol] + H+ [cytosol]

48. D-glucose transport via PEP:Pyr PTS (periplasm)
   Phosphoenolpyruvate [cytosol] + D-Glucose [periplasm] -> D-Glucose 6-phosphate [cytosol] + Pyruvate [cytosol]
   Genes: (WP_075433131.1 and WP_075433133.1) or (WP_075433131.1 and WP_075433133.1 and WP_075433383.1) or (WP_075433131.1 and WP_075433132.1 and WP_075433133.1 and WP_075433383.1)

49. D-glucarate transport via proton symport, reversible (periplasm)
   D-Glucarate [periplasm] + H+ [periplasm] <-> D-Glucarate [cytosol] + H+ [cytosol]

50. L-glutamine transport via ABC system (periplasm), EC 3.6.3.21
   ATP [cytosol] + H2O [cytosol] + L-Glutamine [periplasm] -> ADP [cytosol] + L-Glutamine [cytosol] + H+ [cytosol] + Phosphate [cytosol]

51. Glyceraldehyde facilitated diffusion (periplasm)
   D-Glyceraldehyde [periplasm] <-> D-Glyceraldehyde [cytosol]
   Genes: WP_075433340.1

52. Glycine betaine transport via ABC system (periplasm)
   ATP [cytosol] + H2O [cytosol] + Glycine betaine [periplasm] -> ADP [cytosol] + Glycine betaine [cytosol] + H+ [cytosol] + Phosphate [cytosol]

53. Sn-Glycerol 2-phosphate transport via ABC system (periplasm)
   ATP [cytosol] + H2O [cytosol] + Glycerol 2-phosphate [periplasm] -> ADP [cytosol] + Glycerol 2-phosphate [cytosol] + H+ [cytosol] + Phosphate [cytosol]

54. D-glycerate transport via proton symport, reversible (periplasm)
   (R)-Glycerate [periplasm] + H+ [periplasm] <-> (R)-Glycerate [cytosol] + H+ [cytosol]

55. Glycerol transport via channel (periplasm)
   Glycerol [cytosol] <-> Glycerol [periplasm]
   Genes: WP_075433340.1 (can also be spontaneous)

56. Glycine transport in via sodium symport (periplasm)
   Glycine [periplasm] + Sodium [periplasm] -> Glycine [cytosol] + Sodium [cytosol]

57. Glutathione export via ABC system (cytoplasm to periplasm)
   ATP [cytosol] + Reduced glutathione [cytosol] + H2O [cytosol] -> ADP [cytosol] + H+ [cytosol] + Phosphate [cytosol] + Reduced glutathione [periplasm]
   Genes: WP_075433491.1

58. H2O transport via diffusion (periplasm)
   H2O [periplasm] <-> H2O [cytosol]
   Genes: none (spontaneous)

59. H2s transport (periplasm)
   Hydrogen sulfide [cytosol] -> Hydrogen sulfide [periplasm]
   Genes: none (spontaneous)

60. 3-hydroxycinnamic acid transport via proton symport, reversible (periplasm)
   3-hydroxycinnamic acid [periplasm] + H+ [periplasm] <-> 3-hydroxycinnamic acid [cytosol] + H+ [cytosol]

61. L-histidine reversible transport via proton symport (periplasm)
   H+ [periplasm] + L-Histidine [periplasm] <-> H+ [cytosol] + L-Histidine [cytosol]

62. 3-(3-hydroxyphenyl)propionate transport via proton symport, reversible (periplasm)
   3-(3-hydroxy-phenyl)propionate [periplasm] + H+ [periplasm] <-> 3-(3-hydroxy-phenyl)propionate [cytosol] + H+ [cytosol]

63. L-idonate transport via proton symport, reversible (periplasm), EC 3.6.3
   H+ [periplasm] + L-Idonate [periplasm] <-> H+ [cytosol] + L-Idonate [cytosol]

64. L-isoleucine reversible transport via proton symport (periplasm)
   H+ [periplasm] + L-Isoleucine [periplasm] <-> H+ [cytosol] + L-Isoleucine [cytosol]

65. L-lactate reversible transport via proton symport (periplasm)
   H+ [periplasm] + L-Lactate [periplasm] <-> H+ [cytosol] + L-Lactate [cytosol]

66. L-lysine transport in via proton symport (periplasm)
   H+ [periplasm] + L-Lysine [periplasm] -> H+ [cytosol] + L-Lysine [cytosol]

67. Methanol reversible transport via diffusion (periplasm)
   Methanol [periplasm] <-> Methanol [cytosol]
   Genes: none (spontaneous)

68. L-methionine transport via ABC system (periplasm)
   ATP [cytosol] + H2O [cytosol] + L-Methionine [periplasm] -> ADP [cytosol] + H+ [cytosol] + L-Methionine [cytosol] + Phosphate [cytosol]

69. Mannitol transport via PEP:Pyr PTS (periplasm)
   Phosphoenolpyruvate [cytosol] + D-Mannitol [periplasm] -> D-Mannitol 1-phosphate [cytosol] + Pyruvate [cytosol]
   Genes: (WP_075433133.1 and WP_075433568.1) or (WP_075433132.1 and WP_075433133.1 and WP_075433568.1)

70. Nicotinic acid transport via proton symport  periplasm
   H+ [periplasm] + Nicotinate [periplasm] -> H+ [cytosol] + Nicotinate [cytosol]

71. NMN permease (periplasm)
   NMN [periplasm] -> NMN [cytosol]

72. Oxaloacetate transport via proton symport 2 H  periplasm
   2 H+ [periplasm] + Oxaloacetate [periplasm] -> 2 H+ [cytosol] + Oxaloacetate [cytosol]

73. Orotate transport via proton symport (2 H) (periplasm)
   2 H+ [periplasm] + Orotate [periplasm] -> 2 H+ [cytosol] + Orotate [cytosol]

74. Phosphatidate transport via ABC system (n-C14:1, periplasm)
   ATP [cytosol] + H2O [cytosol] + 1,2-ditetradec-7-enoyl-sn-glycerol 3-phosphate [cytosol] -> ADP [cytosol] + H+ [cytosol] + Phosphate [cytosol] + 1,2-ditetradec-7-enoyl-sn-glycerol 3-phosphate [periplasm]
   Genes: WP_075433490.1

75. Phosphatidate transport via ABC system (n-C18:0, periplasm)
   ATP [cytosol] + H2O [cytosol] + 1,2-dioctadecanoyl-sn-glycerol 3-phosphate [cytosol] -> ADP [cytosol] + H+ [cytosol] + Phosphate [cytosol] + 1,2-dioctadecanoyl-sn-glycerol 3-phosphate [periplasm]
   Genes: WP_075433490.1

76. Phosphatidylethanolamine transport via ABC system (n-C12:0, periplasm)
   ATP [cytosol] + H2O [cytosol] + Phosphatidylethanolamine (didodecanoyl, n-C12:0) [cytosol] -> ADP [cytosol] + H+ [cytosol] + Phosphate [cytosol] + Phosphatidylethanolamine (didodecanoyl, n-C12:0) [periplasm]
   Genes: WP_075433490.1

77. Phosphatidylethanolamine transport via ABC system (n-C14:0, periplasm)
   ATP [cytosol] + H2O [cytosol] + Phosphatidylethanolamine (ditetradecanoyl, n-C14:0) [cytosol] -> ADP [cytosol] + H+ [cytosol] + Phosphate [cytosol] + Phosphatidylethanolamine (ditetradecanoyl, n-C14:0) [periplasm]
   Genes: WP_075433490.1

78. Phosphatidylethanolamine transport via ABC system (n-C16:0, periplasm)
   ATP [cytosol] + H2O [cytosol] + Phosphatidylethanolamine (dihexadecanoyl, n-C16:0) [cytosol] -> ADP [cytosol] + H+ [cytosol] + Phosphate [cytosol] + Phosphatidylethanolamine (dihexadecanoyl, n-C16:0) [periplasm]
   Genes: WP_075433490.1

79. Phosphatidylethanolamine transport via ABC system (n-C16:1, periplasm)
   ATP [cytosol] + H2O [cytosol] + Phosphatidylethanolamine (dihexadec-9enoyl, n-C16:1) [cytosol] -> ADP [cytosol] + H+ [cytosol] + Phosphate [cytosol] + Phosphatidylethanolamine (dihexadec-9enoyl, n-C16:1) [periplasm]
   Genes: WP_075433490.1

80. Phosphatidylethanolamine transport via ABC system (n-C18:0, periplasm)
   ATP [cytosol] + H2O [cytosol] + Phosphatidylethanolamine (dioctadecanoyl, n-C18:0) [cytosol] -> ADP [cytosol] + H+ [cytosol] + Phosphate [cytosol] + Phosphatidylethanolamine (dioctadecanoyl, n-C18:0) [periplasm]
   Genes: WP_075433490.1

81. Phosphatidylethanolamine transport via ABC system (n-C18:1, periplasm)
   ATP [cytosol] + H2O [cytosol] + Phosphatidylethanolamine (dioctadec-11-enoyl, n-C18:1) [cytosol] -> ADP [cytosol] + H+ [cytosol] + Phosphate [cytosol] + Phosphatidylethanolamine (dioctadec-11-enoyl, n-C18:1) [periplasm]
   Genes: WP_075433490.1

82. Phosphatidylglycerol transport via ABC system (n-C12:0, periplasm)
   ATP [cytosol] + H2O [cytosol] + Phosphatidylglycerol (didodecanoyl, n-C12:0) [cytosol] -> ADP [cytosol] + H+ [cytosol] + Phosphate [cytosol] + Phosphatidylglycerol (didodecanoyl, n-C12:0) [periplasm]
   Genes: WP_075433490.1

83. Phosphatidylglycerol transport via ABC system (n-C14:0, periplasm)
   ATP [cytosol] + H2O [cytosol] + Phosphatidylglycerol (ditetradecanoyl, n-C14:0) [cytosol] -> ADP [cytosol] + H+ [cytosol] + Phosphate [cytosol] + Phosphatidylglycerol (ditetradecanoyl, n-C14:0) [periplasm]
   Genes: WP_075433490.1

84. Phosphatidylglycerol transport via ABC system (n-C14:1, periplasm)
   ATP [cytosol] + H2O [cytosol] + Phosphatidylglycerol (ditetradec-7-enoyl, n-C14:1) [cytosol] -> ADP [cytosol] + H+ [cytosol] + Phosphate [cytosol] + Phosphatidylglycerol (ditetradec-7-enoyl, n-C14:1) [periplasm]
   Genes: WP_075433490.1

85. Phosphatidylglycerol transport via ABC system (n-C16:0, periplasm)
   ATP [cytosol] + H2O [cytosol] + Phosphatidylglycerol (dihexadecanoyl, n-C16:0) [cytosol] -> ADP [cytosol] + H+ [cytosol] + Phosphate [cytosol] + Phosphatidylglycerol (dihexadecanoyl, n-C16:0) [periplasm]
   Genes: WP_075433490.1

86. Phosphatidylglycerol transport via ABC system (n-C16:1, periplasm)
   ATP [cytosol] + H2O [cytosol] + Phosphatidylglycerol (dihexadec-9-enoyl, n-C16:1) [cytosol] -> ADP [cytosol] + H+ [cytosol] + Phosphate [cytosol] + Phosphatidylglycerol (dihexadec-9-enoyl, n-C16:1) [periplasm]
   Genes: WP_075433490.1

87. Phosphatidylglycerol transport via ABC system (n-C18:0, periplasm)
   ATP [cytosol] + H2O [cytosol] + Phosphatidylglycerol (dioctadecanoyl, n-C18:0) [cytosol] -> ADP [cytosol] + H+ [cytosol] + Phosphate [cytosol] + Phosphatidylglycerol (dioctadecanoyl, n-C18:0) [periplasm]
   Genes: WP_075433490.1

88. Phosphatidylglycerol transport via ABC system (n-C18:1, periplasm)
   ATP [cytosol] + H2O [cytosol] + Phosphatidylglycerol (dioctadec-11-enoyl, n-C18:1) [cytosol] -> ADP [cytosol] + H+ [cytosol] + Phosphate [cytosol] + Phosphatidylglycerol (dioctadec-11-enoyl, n-C18:1) [periplasm]
   Genes: WP_075433490.1

89. L-phenylalanine reversible transport via proton symport (periplasm)
   H+ [periplasm] + L-Phenylalanine [periplasm] <-> H+ [cytosol] + L-Phenylalanine [cytosol]

90. Propanal transport via channel (periplasm)
   Propanal [cytosol] <-> Propanal [periplasm]

91. Na+/Propionate symporter (periplasm)
   Sodium [periplasm] + Propionate (n-C3:0) [periplasm] -> Sodium [cytosol] + Propionate (n-C3:0) [cytosol]

92. 3-phenylpropionate transport via proton symport, reversible (periplasm)
   H+ [periplasm] + Phenylpropanoate [periplasm] <-> H+ [cytosol] + Phenylpropanoate [cytosol]

93. L-Prolinylglycine (Pro-Gly) transport via ABC system (periplasm)
   ATP [cytosol] + H2O [cytosol] + L-Prolinylglycine [periplasm] -> ADP [cytosol] + H+ [cytosol] + Phosphate [cytosol] + L-Prolinylglycine [cytosol]

94. Putrescine transport via ABC system (periplasm), EC 3.6.3.31
   ATP [cytosol] + H2O [cytosol] + Putrescine [periplasm] -> ADP [cytosol] + H+ [cytosol] + Phosphate [cytosol] + Putrescine [cytosol]

95. Pyridoxal import
   Pyridoxal [periplasm] -> Pyridoxal [cytosol]

96. Shikimate transport in via proton symport (periplasm)
   H+ [periplasm] + Shikimate [periplasm] -> H+ [cytosol] + Shikimate [cytosol]

97. D Tartrate facilitated transport periplasm
   D-tartrate [periplasm] <-> D-tartrate [cytosol]

98. Tartrate/succinate antiporter (periplasm)
   Succinate [cytosol] + L-tartrate [periplasm] <-> L-tartrate [cytosol] + Succinate [periplasm]

99. Thiamine transport via ABC system (periplasm)
   ATP [cytosol] + H2O [cytosol] + Thiamin [periplasm] -> ADP [cytosol] + H+ [cytosol] + Phosphate [cytosol] + Thiamin [cytosol]

100. L-tryptophan reversible transport via proton symport (periplasm)
   H+ [periplasm] + L-Tryptophan [periplasm] <-> H+ [cytosol] + L-Tryptophan [cytosol]

101. Urea transport via facilitate diffusion (periplasm)
   Urea [periplasm] <-> Urea [cytosol]
   Genes: WP_075433340.1

102. L-valine transport via ABC system (periplasm)
   ATP [cytosol] + H2O [cytosol] + L-Valine [periplasm] -> ADP [cytosol] + H+ [cytosol] + Phosphate [cytosol] + L-Valine [cytosol]

103. L-valine reversible transport via proton symport (periplasm)
   H+ [periplasm] + L-Valine [periplasm] <-> H+ [cytosol] + L-Valine [cytosol]

Genes: WP_075433131.1, WP_075433133.1, WP_075433383.1, WP_075433132.1, WP_075433340.1, WP_075433491.1, WP_075433568.1, WP_075433490.1